Phytocassane biosynthesis

Organism: Ipomoea triloba
Source: Plant Reactome R-ITR-1119583; GO: diterpene phytoalexin biosynthetic process (GO:0051502)

Inferred computationally, by protein orthology, from the curated rice pathway; names of forms and residue numbers follow that pathway's proteins.

Parent pathway: Secondary metabolism

Steps:

1. ent-copalyl diphosphate->ent-cassa-12,15-diene+diphosphate
ent-copalyl diphosphate => ent-cassa-12,15-diene + PPi
Takes place in: cytosol
Enzyme or catalyst: itb12g15090, ent-cassa-12,15-diene synthase activity (EC 4.2.3.28)
Where:
  ent-copalyl diphosphate = 5beta,9alpha,10alpha-labda-8(20),13-dien-15-yl diphosphate

Participating genes (1): itb12g15090